Protein biosynthesis > organelle machinery > plastidial ribosome > plastidial ribosome-associated proteins > ribosome biogenesis GTPase (RgbA)
Oropetium thomaeum, MapMan bin assignment (PLAZA 5.0)

Identifier: 17.7.2.3.7
Parent bin: Protein biosynthesis > organelle machinery > plastidial ribosome > plastidial ribosome-associated proteins

Genes assigned to this bin (1):
- Ot_Chr5_g05022
